AMP biosynthesis via de novo pathway in Aplosporella prunicola CBS 121167

Class: Purine metabolism. Proteins placed by automatic annotation (unreviewed entries).

Sub-pathway: AMP from IMP
Step 1 of 2: adenylosuccinate synthase (EC 6.3.4.4). Genes: K452DRAFT_276075 (A0A6A6B758)
  IMP + L-aspartate + GTP = N(6)-(1,2-dicarboxyethyl)-AMP + GDP + phosphate + 2 H(+) [RHEA:15753]
Step 2 of 2: adenylosuccinate lyase (EC 4.3.2.2). Genes: K452DRAFT_255508 (A0A6A6B7E1)
  N(6)-(1,2-dicarboxyethyl)-AMP = fumarate + AMP [RHEA:16853]
  (2S)-2-[5-amino-1-(5-phospho-beta-D-ribosyl)imidazole-4-carboxamido]succinate = 5-amino-1-(5-phospho-beta-D-ribosyl)imidazole-4-carboxamide + fumarate [RHEA:23920]
